Polypeptide chain elongation in Nonomuraea turkmeniaca

Class: Protein biosynthesis. Proteins placed by automatic annotation (unreviewed entries).

Other members. Genes: efp (ETD86_18080, A0A5S4FJL4)
